# Cell cycle organisation > mitosis and meiosis > chromosome segregation > centromere assembly and maintenance > chromosome passenger complex (CPC) > component BORR

Organism: Erigeron canadensis
Source: MapMan bin assignment (PLAZA 5.0)

Genes assigned to this bin (1):
- ECA238G1615

Identifier: 13.3.2.2.1.3
Parent bin: Cell cycle organisation > mitosis and meiosis > chromosome segregation > centromere assembly and maintenance > chromosome passenger complex (CPC)
